Organism: Kribbella amoyensis. Proteins placed by automatic annotation (unreviewed entries).

Sub-pathway: L-serine from 3-phospho-D-glycerate
Step 1 of 3: phosphoglycerate dehydrogenase (EC 1.1.1.95); 2-oxoglutarate reductase (EC 1.1.1.399). Genes: FB561_6824 (A0A561B8U6)
  (2R)-3-phosphoglycerate + NAD(+) = 3-phosphooxypyruvate + NADH + H(+) [RHEA:12641]
  (R)-2-hydroxyglutarate + NAD(+) = 2-oxoglutarate + NADH + H(+) [RHEA:49612]
Step 2 of 3: phosphoserine transaminase (EC 2.6.1.52). Genes: FB561_0273 (A0A561BK07)
  O-phospho-L-serine + 2-oxoglutarate = 3-phosphooxypyruvate + L-glutamate [RHEA:14329]
  4-(phosphooxy)-L-threonine + 2-oxoglutarate = (R)-3-hydroxy-2-oxo-4-phosphooxybutanoate + L-glutamate [RHEA:16573]
Step 3 of 3: phosphoserine phosphatase (EC 3.1.3.3). Genes: FB561_5061 (A0A561BYU9)
  O-phospho-L-serine + H2O = L-serine + phosphate [RHEA:21208]
  O-phospho-D-serine + H2O = D-serine + phosphate [RHEA:24873]

Pathway: L-serine biosynthesis (amino-acid biosynthesis) in Kribbella amoyensis.
